Organism: Antarcticimicrobium luteum. Proteins placed by automatic annotation (unreviewed entries).

Other members. Genes: puuE (E1832_15415, A0A4R5UYN7)

Pathway: urate degradation (purine metabolism) in Antarcticimicrobium luteum.
